One subsystem of EMBL GEMs Salinicoccus alkaliphilus DSM 16010, a genome-scale metabolic model of Salinicoccus alkaliphilus DSM 16010: 61 reactions and 23 genes.
The model file names no subsystems; reactions are grouped by the subsystem or pathway that their identifiers have in BiGG, VMH, KEGG or MetaCyc, so a group may be only a fragment of its pathway.

1. 2-Acyl-sn-glycero-3-phosphatidate (n-C16:0) transporter via facilitated diffusion (periplasm)
   2-hexadecanoyl-sn-glycerol 3-phosphate [periplasm] => 2-hexadecanoyl-sn-glycerol 3-phosphate [cytosol]

2. 2-Acyl-sn-glycero-3-phosphatidate (n-C16:1) transporter via facilitated diffusion (periplasm)
   2-hexadec-9-enoyl-sn-glycerol 3-phosphate [periplasm] => 2-hexadec-9-enoyl-sn-glycerol 3-phosphate [cytosol]

3. 2-Acyl-sn-glycero-3-phosphatidate (n-C18:0) transporter via facilitated diffusion (periplasm)
   2-octadecanoyl-sn-glycerol 3-phosphate [periplasm] => 2-octadecanoyl-sn-glycerol 3-phosphate [cytosol]

4. 2-Acyl-sn-glycero-3-phosphatidate (n-C18:1) transporter via facilitated diffusion (periplasm)
   2-octadec-11-enoyl-sn-glycerol 3-phosphate [periplasm] => 2-octadec-11-enoyl-sn-glycerol 3-phosphate [cytosol]

5. 2-Acyl-sn-glycero-3-phosphoethanolamine (n-C14:0) transporter via facilitated diffusion (periplasm)
   2-Acyl-sn-glycero-3-phosphoethanolamine (n-C14:0) [periplasm] => 2-Acyl-sn-glycero-3-phosphoethanolamine (n-C14:0) [cytosol]

6. 2-Acyl-sn-glycero-3-phosphoethanolamine (n-C14:1) transporter via facilitated diffusion (periplasm)
   2-Acyl-sn-glycero-3-phosphoethanolamine (n-C14:1) [periplasm] => 2-Acyl-sn-glycero-3-phosphoethanolamine (n-C14:1) [cytosol]

7. 2-Acyl-sn-glycero-3-phosphoethanolamine (n-C16:0) transporter via facilitated diffusion (periplasm)
   2-Acyl-sn-glycero-3-phosphoethanolamine (n-C16:0) [periplasm] => 2-Acyl-sn-glycero-3-phosphoethanolamine (n-C16:0) [cytosol]

8. 2-Acyl-sn-glycero-3-phosphoethanolamine (n-C16:1) transporter via facilitated diffusion (periplasm)
   2-Acyl-sn-glycero-3-phosphoethanolamine (n-C16:1) [periplasm] => 2-Acyl-sn-glycero-3-phosphoethanolamine (n-C16:1) [cytosol]

9. 2-Acyl-sn-glycero-3-phosphoethanolamine (n-C18:0) transporter via facilitated diffusion (periplasm)
   2-Acyl-sn-glycero-3-phosphoethanolamine (n-C18:0) [periplasm] => 2-Acyl-sn-glycero-3-phosphoethanolamine (n-C18:0) [cytosol]

10. 2-Acyl-sn-glycero-3-phosphoethanolamine (n-C18:1) transporter via facilitated diffusion (periplasm)
   2-Acyl-sn-glycero-3-phosphoethanolamine (n-C18:1) [periplasm] => 2-Acyl-sn-glycero-3-phosphoethanolamine (n-C18:1) [cytosol]

11. 2-Acyl-sn-glycero-3-phosphoglycerol (n-C12:0) transporter via facilitated diffusion (periplasm)
   2-Acyl-sn-glycero-3-phosphoglycerol (n-C12:0) [periplasm] => 2-Acyl-sn-glycero-3-phosphoglycerol (n-C12:0) [cytosol]

12. 2DHGLCNkt tpp
   H+ [periplasm] + 2-Dehydro-D-gluconate [periplasm] => H+ [cytosol] + 2-Dehydro-D-gluconate [cytosol]

13. 4 hydroxyphenylacetate transport in via proton symport periplasm
   H+ [periplasm] + 4-Hydroxyphenylacetate [periplasm] => H+ [cytosol] + 4-Hydroxyphenylacetate [cytosol]
   Genes: WP_072710755.1

14. Adenosine transport in via proton symport (periplasm)
   Adenosine [periplasm] + H+ [periplasm] <=> Adenosine [cytosol] + H+ [cytosol]
   Genes: WP_072710450.1

15. L-arabinose transport via proton antiport (periplasm)
   L-Arabinose [cytosol] + H+ [periplasm] => H+ [cytosol] + L-Arabinose [periplasm]
   Genes: WP_072707392.1

16. L-aspartate transport in via proton symport (periplasm)
   L-Aspartate [periplasm] + H+ [periplasm] => L-Aspartate [cytosol] + H+ [cytosol]
   Genes: WP_072707228.1

17. Benzyl alcohol transport in via proton symport (periplasm)
   H+ [periplasm] + Benzyl alcohol [periplasm] => H+ [cytosol] + Benzyl alcohol [cytosol]

18. Benzoate transport in via proton symport (periplasm)
   H+ [periplasm] + Benzoate [periplasm] => H+ [cytosol] + Benzoate [cytosol]
   Genes: WP_072707500.1

19. Calcium transport via ABC system (periplasm), EC 3.6.3.8
   ATP [cytosol] + H2O [cytosol] + Calcium [periplasm] => ADP [cytosol] + Calcium [cytosol] + H+ [cytosol] + Phosphate [cytosol]
   Genes: WP_072710162.1

20. L-carnitine outward transport (H+ antiport)
   L-Carnitine [periplasm] + H+ [periplasm] <=> L-Carnitine [cytosol] + H+ [cytosol]

21. Cytidine transport in via proton symport (periplasm)
   Cytidine [periplasm] + H+ [periplasm] <=> Cytidine [cytosol] + H+ [cytosol]
   Genes: WP_072710450.1

22. Deoxyadenosine transport in via proton symport (periplasm)
   Deoxyadenosine [periplasm] + H+ [periplasm] => Deoxyadenosine [cytosol] + H+ [cytosol]
   Genes: WP_072710450.1

23. Deoxycytidine transport in via proton symport (periplasm)
   Deoxycytidine [periplasm] + H+ [periplasm] => Deoxycytidine [cytosol] + H+ [cytosol]
   Genes: WP_072710450.1

24. Deoxyuridine transport in via proton symport (periplasm)
   Deoxyuridine [periplasm] + H+ [periplasm] => Deoxyuridine [cytosol] + H+ [cytosol]
   Genes: WP_072710450.1

25. Iron (III) transport via ABC system (GTP) (periplasm)
   GTP [cytosol] + H2O [cytosol] + Fe3+ [periplasm] => Fe3+ [cytosol] + GDP [cytosol] + H+ [cytosol] + Phosphate [cytosol]
   Genes: WP_072707941.1

26. Enterochelin transport2 via ABC system periplasm
   ATP [cytosol] + Enterochelin [cytosol] + H2O [cytosol] => ADP [cytosol] + H+ [cytosol] + Phosphate [cytosol] + Enterochelin [periplasm]
   Genes: WP_072708175.1

27. L-glutamate transport via proton symport, reversible (periplasm)
   L-Glutamate [periplasm] + H+ [periplasm] <=> L-Glutamate [cytosol] + H+ [cytosol]
   Genes: WP_072707228.1

28. Glycolate transport via proton symport, reversible (periplasm)
   Glycolate [periplasm] + H+ [periplasm] <=> Glycolate [cytosol] + H+ [cytosol]
   Genes: WP_072710151.1

29. H2O transport via diffusion (periplasm)
   H2O [periplasm] <=> H2O [cytosol]
   Genes: none (spontaneous)

30. Hexanoate transport via proton symport, reversible (periplasm)
   H+ [periplasm] + Hexanoate (n-C6:0) [periplasm] <=> H+ [cytosol] + Hexanoate (n-C6:0) [cytosol]

31. L-alanyl-L-glutamate transport in via proton symport (periplasm)
   L-alanine-L-glutamate [periplasm] + H+ [periplasm] => L-alanine-L-glutamate [cytosol] + H+ [cytosol]

32. Melibiose transport in via antiport (periplasm)
   Melibiose [cytosol] + H+ [periplasm] => H+ [cytosol] + Melibiose [periplasm]
   Genes: WP_072707392.1

33. Manganese (Mn+2) transport in via proton symport (periplasm)
   H+ [periplasm] + Mn2+ [periplasm] => H+ [cytosol] + Mn2+ [cytosol]
   Genes: WP_072710505.1

34. Phosphatidate transport via ABC system (n-C16:0, periplasm)
   ATP [cytosol] + H2O [cytosol] + 1,2-dihexadecanoyl-sn-glycerol 3-phosphate [cytosol] => ADP [cytosol] + H+ [cytosol] + Phosphate [cytosol] + 1,2-dihexadecanoyl-sn-glycerol 3-phosphate [periplasm]
   Genes: WP_072710647.1 or WP_072710895.1

35. Phosphatidate transport via ABC system (n-C16:1, periplasm)
   ATP [cytosol] + H2O [cytosol] + 1,2-dihexadec-9-enoyl-sn-glycerol 3-phosphate [cytosol] => ADP [cytosol] + H+ [cytosol] + Phosphate [cytosol] + 1,2-dihexadec-9-enoyl-sn-glycerol 3-phosphate [periplasm]
   Genes: WP_072710647.1 or WP_072710895.1

36. Phosphatidate transport via ABC system (n-C18:0, periplasm)
   ATP [cytosol] + H2O [cytosol] + 1,2-dioctadecanoyl-sn-glycerol 3-phosphate [cytosol] => ADP [cytosol] + H+ [cytosol] + Phosphate [cytosol] + 1,2-dioctadecanoyl-sn-glycerol 3-phosphate [periplasm]
   Genes: WP_072710647.1 or WP_072710895.1

37. Phosphatidate transport via ABC system (n-C18:1, periplasm)
   ATP [cytosol] + H2O [cytosol] + 1,2-dioctadec-11-enoyl-sn-glycerol 3-phosphate [cytosol] => ADP [cytosol] + H+ [cytosol] + Phosphate [cytosol] + 1,2-dioctadec-11-enoyl-sn-glycerol 3-phosphate [periplasm]
   Genes: WP_072710647.1 or WP_072710895.1

38. Phosphatidylethanolamine transport via ABC system (n-C14:0, periplasm)
   ATP [cytosol] + H2O [cytosol] + Phosphatidylethanolamine (ditetradecanoyl, n-C14:0) [cytosol] => ADP [cytosol] + H+ [cytosol] + Phosphate [cytosol] + Phosphatidylethanolamine (ditetradecanoyl, n-C14:0) [periplasm]
   Genes: WP_072710647.1 or WP_072710895.1

39. Phosphatidylethanolamine transport via ABC system (n-C14:1, periplasm)
   ATP [cytosol] + H2O [cytosol] + Phosphatidylethanolamine (ditetradec-7-enoyl, n-C14:1) [cytosol] => ADP [cytosol] + H+ [cytosol] + Phosphate [cytosol] + Phosphatidylethanolamine (ditetradec-7-enoyl, n-C14:1) [periplasm]
   Genes: WP_072710647.1 or WP_072710895.1

40. Phosphatidylethanolamine transport via ABC system (n-C16:0, periplasm)
   ATP [cytosol] + H2O [cytosol] + Phosphatidylethanolamine (dihexadecanoyl, n-C16:0) [cytosol] => ADP [cytosol] + H+ [cytosol] + Phosphate [cytosol] + Phosphatidylethanolamine (dihexadecanoyl, n-C16:0) [periplasm]
   Genes: WP_072710647.1 or WP_072710895.1

41. Phosphatidylethanolamine transport via ABC system (n-C16:1, periplasm)
   ATP [cytosol] + H2O [cytosol] + Phosphatidylethanolamine (dihexadec-9enoyl, n-C16:1) [cytosol] => ADP [cytosol] + H+ [cytosol] + Phosphate [cytosol] + Phosphatidylethanolamine (dihexadec-9enoyl, n-C16:1) [periplasm]
   Genes: WP_072710647.1 or WP_072710895.1

42. Phosphatidylethanolamine transport via ABC system (n-C18:0, periplasm)
   ATP [cytosol] + H2O [cytosol] + Phosphatidylethanolamine (dioctadecanoyl, n-C18:0) [cytosol] => ADP [cytosol] + H+ [cytosol] + Phosphate [cytosol] + Phosphatidylethanolamine (dioctadecanoyl, n-C18:0) [periplasm]
   Genes: WP_072710647.1 or WP_072710895.1

43. Phosphatidylethanolamine transport via ABC system (n-C18:1, periplasm)
   ATP [cytosol] + H2O [cytosol] + Phosphatidylethanolamine (dioctadec-11-enoyl, n-C18:1) [cytosol] => ADP [cytosol] + H+ [cytosol] + Phosphate [cytosol] + Phosphatidylethanolamine (dioctadec-11-enoyl, n-C18:1) [periplasm]
   Genes: WP_072710647.1 or WP_072710895.1

44. Phosphatidylglycerol transport via ABC system (n-C12:0, periplasm)
   ATP [cytosol] + H2O [cytosol] + Phosphatidylglycerol (didodecanoyl, n-C12:0) [cytosol] => ADP [cytosol] + H+ [cytosol] + Phosphate [cytosol] + Phosphatidylglycerol (didodecanoyl, n-C12:0) [periplasm]
   Genes: WP_072710647.1 or WP_072710895.1

45. Phosphate transport in via three Na+ symporter (periplasm)
   3 Sodium [periplasm] + Phosphate [periplasm] => 3 Sodium [cytosol] + Phosphate [cytosol]

46. Na+/Propionate symporter (periplasm)
   Sodium [periplasm] + Propionate (n-C3:0) [periplasm] => Sodium [cytosol] + Propionate (n-C3:0) [cytosol]
   Genes: WP_072710073.1

47. L-proline reversible transport via proton symport (periplasm)
   H+ [periplasm] + L-Proline [periplasm] <=> H+ [cytosol] + L-Proline [cytosol]

48. Na+/Proline-L symporter (periplasm)
   Sodium [periplasm] + L-Proline [periplasm] => Sodium [cytosol] + L-Proline [cytosol]
   Genes: WP_072710073.1

49. Putrescine transport via ABC system (periplasm), EC 3.6.3.31
   ATP [cytosol] + H2O [cytosol] + Putrescine [periplasm] => ADP [cytosol] + H+ [cytosol] + Phosphate [cytosol] + Putrescine [cytosol]
   Genes: WP_072710693.1

50. P XYLtpp
   P-methyltoluene [periplasm] <=> P-methyltoluene [cytosol]

51. Salmochelin S4 transport via ABC system periplasm
   ATP [cytosol] + H2O [cytosol] + Salmochelin-S4 [cytosol] => ADP [cytosol] + H+ [cytosol] + Phosphate [cytosol] + Salmochelin-S4 [periplasm]
   Genes: WP_072708175.1

52. Thymidine transport in via proton symport (periplasm)
   H+ [periplasm] + Thymidine [periplasm] <=> H+ [cytosol] + Thymidine [cytosol]
   Genes: WP_072710450.1

53. Uridine transport in via proton symport (periplasm)
   H+ [periplasm] + Uridine [periplasm] <=> H+ [cytosol] + Uridine [cytosol]
   Genes: WP_072710450.1

54. L-cysteine export via ABC system (cytoplasm to periplasm), EC 3.6.3.21
   ATP [cytosol] + L-Cysteine [cytosol] + H2O [cytosol] => ADP [cytosol] + H+ [cytosol] + Phosphate [cytosol] + L-Cysteine [periplasm]
   Genes: WP_072709645.1 and WP_072709647.1

55. L-cysteine uptake via ABC system (periplasm), EC 3.6.3.21
   ATP [cytosol] + H2O [cytosol] + L-Cysteine [periplasm] => ADP [cytosol] + L-Cysteine [cytosol] + H+ [cytosol] + Phosphate [cytosol]

56. D-arabinose transport via proton symport (periplasm)
   H+ [periplasm] + D Arabinose [periplasm] => H+ [cytosol] + D Arabinose [cytosol]

57. D-arabinose transport via proton antiport (periplasm)
   H+ [periplasm] + D Arabinose [cytosol] => H+ [cytosol] + D Arabinose [periplasm]
   Genes: WP_072707372.1 or WP_072707392.1

58. Glutathione export via ABC system (cytoplasm to periplasm)
   ATP [cytosol] + Reduced glutathione [cytosol] + H2O [cytosol] => ADP [cytosol] + H+ [cytosol] + Phosphate [cytosol] + Reduced glutathione [periplasm]
   Genes: WP_072708173.1 or (WP_072709645.1 and WP_072709647.1)

59. Reduced glutathione via ABC system (periplasm)
   ATP [cytosol] + H2O [cytosol] + Reduced glutathione [periplasm] => ADP [cytosol] + Reduced glutathione [cytosol] + H+ [cytosol] + Phosphate [cytosol]
   Genes: (WP_072709585.1 and WP_072709587.1 and WP_072710049.1 and WP_072710294.1) or (WP_072709585.1 and WP_072709587.1 and WP_072710049.1 and WP_072710643.1)

60. Lactose transport via proton aniport (periplasm)
   Lactose [cytosol] + H+ [periplasm] => H+ [cytosol] + Lactose [periplasm]
   Genes: WP_072707392.1

61. Lactose transport via proton symport (periplasm)
   H+ [periplasm] + Lactose [periplasm] <=> H+ [cytosol] + Lactose [cytosol]

Genes: WP_072710755.1, WP_072710450.1, WP_072707392.1, WP_072707228.1, WP_072707500.1, WP_072710162.1, WP_072709645.1, WP_072709647.1, WP_072707372.1, WP_072707941.1, WP_072708175.1, WP_072710151.1, WP_072708173.1, WP_072709585.1, WP_072709587.1, WP_072710049.1, WP_072710294.1, WP_072710643.1, WP_072710505.1, WP_072710647.1, WP_072710895.1, WP_072710073.1, WP_072710693.1

Subsystem: Transport, Inner Membrane